Organism: Gilliamella bombicola. Proteins placed by automatic annotation (unreviewed entries).

Sub-pathway: L-asparagine from L-aspartate (ammonia route)
Step 1 of 1: aspartate--ammonia ligase (EC 6.3.1.1). Genes: asnA (GA0061081_10211, A0A1C3ZMH8)
  L-aspartate + NH4(+) + ATP = L-asparagine + AMP + diphosphate + H(+) [RHEA:11372]

Pathway: L-asparagine biosynthesis (amino-acid biosynthesis) in Gilliamella bombicola.
